Organism: Rattus rattus
Source: Rat Genome Database Pathway Ontology annotations
Evidence codes: ISO sequence orthology

Genes annotated directly (4):
- Gnai1 (G protein subunit alpha i1): ISO PMID:12890892
- Gnaq (G protein subunit alpha q): ISO PMID:12890892
- Hcrt (hypocretin neuropeptide precursor): ISO PMID:12890892
- Hcrtr2 (hypocretin receptor 2): ISO PMID:12890892

Pathway: orexin/hypocretin signaling pathway via orexin/hypocretin receptor 2
Orexin/hypocretin signaling through receptor 2 couples to Galphaq and the inhibitory Galphai classes of G proteins. Orexin/hypocretin receptor 2 binds both orexin A and B derived from the prepro-orexin precursor.
Identifier: PW:0000586
Parent terms: is a orexin/hypocretin signaling pathway
